UDP-N-acetyl-alpha-D-glucosamine biosynthesis in Cribrihabitans marinus

Class: Nucleotide-sugar biosynthesis. Proteins placed by automatic annotation (unreviewed entries).

Sub-pathway: UDP-N-acetyl-alpha-D-glucosamine from N-acetyl-alpha-D-glucosamine 1-phosphate
Step 1 of 1: UDP-N-acetylglucosamine diphosphorylase (EC 2.7.7.23); glucosamine-1-phosphate N-acetyltransferase (EC 2.3.1.157). Genes: glmU (SAMN05444007_102386, A0A1H6TXE8)
  N-acetyl-alpha-D-glucosamine 1-phosphate + UTP + H(+) = UDP-N-acetyl-alpha-D-glucosamine + diphosphate [RHEA:13509]
  alpha-D-glucosamine 1-phosphate + acetyl-CoA = N-acetyl-alpha-D-glucosamine 1-phosphate + CoA + H(+) [RHEA:13725]
